Organism: Anaerocolumna jejuensis DSM 15929. Proteins placed by automatic annotation (unreviewed entries).

Sub-pathway: CO(2) and NH(3) from carbamoyl phosphate
Step 1 of 1: carbamate kinase (EC 2.7.2.2). Genes: SAMN02745136_01204 (A0A1M6MWR5)
  hydrogencarbonate + NH4(+) + ATP = carbamoyl phosphate + ADP + H2O + H(+) [RHEA:10152]

Pathway: carbamoyl phosphate degradation (metabolic intermediate metabolism) in Anaerocolumna jejuensis DSM 15929.
